A KEGG organism pathway
Organism: Aneurinibacillus thermoaerophilus (Prokaryotes > Bacteria > Bacilli > Aneurinibacillus)
Genes are placed on KEGG's reference pathway by orthology. The organism may not use every step.

Reaction sequence 1:
1. UDP-N-acetyl-alpha-D-glucosamine <=> UDP-N-acetyl-D-mannosamine (R00420, EC 5.1.3.14). Catalysed by UDP-N-acetylglucosamine 2-epimerase (non-hydrolysing): wecB (K3F53_17560).
2. UDP-N-acetyl-D-mannosamine => UDP-N-acetyl-D-mannosaminouronate. UDP-N-acetyl-D-mannosamine + 2 NAD+ + H2O <=> UDP-N-acetyl-D-mannosaminouronate + 2 NADH + 2 H+ (R03317, EC 1.1.1.336). Catalysed by UDP-N-acetyl-D-mannosaminuronic acid dehydrogenase: K3F53_15255.

Reaction sequence 2 (genes listed for only part of it):
1. UDP-N-acetyl-alpha-D-glucosamine => UDP-N-acetyl-2-amino-2-deoxy-D-glucuronate. UDP-N-acetyl-alpha-D-glucosamine + 2 NAD+ + H2O <=> UDP-N-acetyl-2-amino-2-deoxy-D-glucuronate + 2 NADH + 2 H+ (R00421, EC 1.1.1.136). Catalysed by UDP-N-acetyl-D-glucosamine dehydrogenase: K3F53_17215, K3F53_17335.
2. UDP-N-acetyl-2-amino-2-deoxy-D-glucuronate => UDP-2-acetamido-2-deoxy-alpha-D-ribo-hex-3-uluronate. UDP-N-acetyl-2-amino-2-deoxy-D-glucuronate + NAD+ <=> UDP-2-acetamido-2-deoxy-alpha-D-ribo-hex-3-uluronate + NADH + H+ (R10140, EC 1.1.1.335). Catalysed by UDP-N-acetyl-2-amino-2-deoxyglucuronate dehydrogenase: K3F53_17345.
3. UDP-2-acetamido-2-deoxy-alpha-D-ribo-hex-3-uluronate => UDP-2-acetamido-3-amino-2,3-dideoxy-alpha-D-glucuronate. Reaction R10141. No gene is listed for this step.
4. UDP-2-acetamido-3-amino-2,3-dideoxy-alpha-D-glucuronate => UDP-2,3-diacetamido-2,3-dideoxy-alpha-D-glucuronate. Reaction R10100. No gene is listed for this step.
5. UDP-2,3-diacetamido-2,3-dideoxy-alpha-D-glucuronate <=> UDP-2,3-diacetamido-2,3-dideoxy-alpha-D-mannuronate (R09600, EC 5.1.3.23). Catalysed by UDP-GlcNAc3NAcA epimerase: wecB (K3F53_17210).

Further reactions:
  UDP-glucose => UDP-glucuronate. UDP-glucose + H2O + 2 NAD+ <=> UDP-glucuronate + 2 NADH + 2 H+ (R00286, EC 1.1.1.22). Catalysed by UDPglucose 6-dehydrogenase: K3F53_00430, K3F53_10260, K3F53_12875.
  D-glycero-beta-D-manno-Heptose 1,7-bisphosphate => D-glycero-beta-D-manno-Heptose 1-phosphate. D-glycero-beta-D-manno-Heptose 1,7-bisphosphate + H2O <=> D-glycero-beta-D-manno-Heptose 1-phosphate + Orthophosphate (R05647, EC 3.1.3.82). Catalysed by D-glycero-D-manno-heptose 1,7-bisphosphate phosphatase: K3F53_09710.
  D-Glucose 1-phosphate => dTDP-glucose. dTTP + D-Glucose 1-phosphate <=> Diphosphate + dTDP-glucose (R02328, EC 2.7.7.24). Catalysed by glucose-1-phosphate thymidylyltransferase: K3F53_10265.
  D-glycero-alpha-D-manno-Heptose 1,7-bisphosphate => D-glycero-alpha-D-manno-Heptose 1-phosphate. D-glycero-alpha-D-manno-Heptose 1,7-bisphosphate + H2O <=> D-glycero-alpha-D-manno-Heptose 1-phosphate + Orthophosphate (R09771, EC 3.1.3.83). Catalysed by D-glycero-D-manno-heptose 1,7-bisphosphate phosphatase: K3F53_09710.
  GDP-mannose => GDP-4-dehydro-6-deoxy-D-mannose. GDP-mannose <=> GDP-4-dehydro-6-deoxy-D-mannose + H2O (R00888, EC 4.2.1.47). Catalysed by GDPmannose 4,6-dehydratase: gmd (K3F53_08425).
  D-Mannose 1-phosphate <=> GDP-mannose. GTP + D-Mannose 1-phosphate <=> Diphosphate + GDP-mannose (R00885, EC 2.7.7.13). Catalysed by mannose-1-phosphate guanylyltransferase: K3F53_08220; mannose-1-phosphate guanylyltransferase: K3F53_08410.
  N-Acetyl-alpha-D-glucosamine 1-phosphate => UDP-N-acetyl-alpha-D-glucosamine. UTP + N-Acetyl-alpha-D-glucosamine 1-phosphate <=> Diphosphate + UDP-N-acetyl-alpha-D-glucosamine (R00416, EC 2.7.7.23). Catalysed by bifunctional UDP-N-acetylglucosamine pyrophosphorylase / glucosamine-1-phosphate N-acetyltransferase: glmU (K3F53_00545).

This pathway is O-Antigen nucleotide sugar biosynthesis - Aneurinibacillus thermoaerophilus.
KEGG pathway athe00541
Class: Metabolism > Glycan biosynthesis and metabolism

Modules complete in this genome:
  UDP-ManNAcA biosynthesis, UDP-GlcNAc => UDP-ManNAcA (M01014)
